Sucrose metabolism in Tetracentron sinense

Class: Glycan biosynthesis. Proteins placed by automatic annotation (unreviewed entries).

Other members. Genes: HHK36_009672 (A0A834ZGK7), HHK36_004407 (A0A834ZV68)
